AGORA2 Anaerostipes caccae ERR2221232: Exchange/demand reaction
Organism: Anaerostipes caccae ERR2221232
122 reactions and 114 genes.

1. Demand for ATP, Cytosolic (DM_atp_c_)
   ATP + H2O -> ADP + H+ + phosphate  (cytosol)
   MetaNetX MNXR892

2. DNA replication (dreplication)
   -> DNA replication  (cytosol)
   Genes: ERR2221232.contigs.RAST.CDS.521 and ERR2221232.contigs.RAST.CDS.2212 and ERR2221232.contigs.RAST.CDS.1169 and unknown gene and ERR2221232.contigs.RAST.CDS.2213 and ERR2221232.contigs.RAST.CDS.201 and (ERR2221232.contigs.RAST.CDS.2351 or ERR2221232.contigs.RAST.CDS.2216) and ERR2221232.contigs.RAST.CDS.2350 and (ERR2221232.contigs.RAST.CDS.2217 or ERR2221232.contigs.RAST.CDS.881) and ERR2221232.contigs.RAST.CDS.3031 and ERR2221232.contigs.RAST.CDS.142 and ERR2221232.contigs.RAST.CDS.1773 and ERR2221232.contigs.RAST.CDS.263 and ERR2221232.contigs.RAST.CDS.1597 and (ERR2221232.contigs.RAST.CDS.1022 or ERR2221232.contigs.RAST.CDS.1652 or ERR2221232.contigs.RAST.CDS.2301) and ERR2221232.contigs.RAST.CDS.264 and ERR2221232.contigs.RAST.CDS.1974 and unknown gene and (ERR2221232.contigs.RAST.CDS.893 or ERR2221232.contigs.RAST.CDS.2310) and (ERR2221232.contigs.RAST.CDS.1532 or ERR2221232.contigs.RAST.CDS.427) and ERR2221232.contigs.RAST.CDS.2493 and unknown gene and (ERR2221232.contigs.RAST.CDS.3080 or ERR2221232.contigs.RAST.CDS.814)

3. Protein biosynthesis (pbiosynthesis)
   -> Protein biosynthesis  (cytosol)
   Genes: ERR2221232.contigs.RAST.CDS.1288 and ERR2221232.contigs.RAST.CDS.1531 and unknown gene and ERR2221232.contigs.RAST.CDS.905 and ERR2221232.contigs.RAST.CDS.1802 and unknown gene and ERR2221232.contigs.RAST.CDS.831 and ERR2221232.contigs.RAST.CDS.2536 and ERR2221232.contigs.RAST.CDS.2140 and ERR2221232.contigs.RAST.CDS.1272 and ERR2221232.contigs.RAST.CDS.2332 and ERR2221232.contigs.RAST.CDS.1275 and ERR2221232.contigs.RAST.CDS.2100 and ERR2221232.contigs.RAST.CDS.1273 and ERR2221232.contigs.RAST.CDS.3331 and ERR2221232.contigs.RAST.CDS.523 and (ERR2221232.contigs.RAST.CDS.2933 or ERR2221232.contigs.RAST.CDS.2405) and ERR2221232.contigs.RAST.CDS.366 and ERR2221232.contigs.RAST.CDS.1277 and ERR2221232.contigs.RAST.CDS.1619 and ERR2221232.contigs.RAST.CDS.1296 and ERR2221232.contigs.RAST.CDS.1005 and ERR2221232.contigs.RAST.CDS.1286 and ERR2221232.contigs.RAST.CDS.2538 and ERR2221232.contigs.RAST.CDS.1274 and ERR2221232.contigs.RAST.CDS.2009 and ERR2221232.contigs.RAST.CDS.1916 and ERR2221232.contigs.RAST.CDS.817 and ERR2221232.contigs.RAST.CDS.1279 and ERR2221232.contigs.RAST.CDS.1283 and ERR2221232.contigs.RAST.CDS.1281 and ERR2221232.contigs.RAST.CDS.357 and ERR2221232.contigs.RAST.CDS.1799 and ERR2221232.contigs.RAST.CDS.535 and ERR2221232.contigs.RAST.CDS.3360 and ERR2221232.contigs.RAST.CDS.2200 and ERR2221232.contigs.RAST.CDS.1300 and ERR2221232.contigs.RAST.CDS.1276 and ERR2221232.contigs.RAST.CDS.1321 and ERR2221232.contigs.RAST.CDS.2101 and ERR2221232.contigs.RAST.CDS.2105 and ERR2221232.contigs.RAST.CDS.1297 and ERR2221232.contigs.RAST.CDS.1290 and ERR2221232.contigs.RAST.CDS.2104 and ERR2221232.contigs.RAST.CDS.534 and ERR2221232.contigs.RAST.CDS.2136 and ERR2221232.contigs.RAST.CDS.776 and ERR2221232.contigs.RAST.CDS.1533 and ERR2221232.contigs.RAST.CDS.1295 and ERR2221232.contigs.RAST.CDS.536 and ERR2221232.contigs.RAST.CDS.1289 and ERR2221232.contigs.RAST.CDS.2419 and ERR2221232.contigs.RAST.CDS.1282 and ERR2221232.contigs.RAST.CDS.573 and ERR2221232.contigs.RAST.CDS.873 and unknown gene and ERR2221232.contigs.RAST.CDS.1770 and ERR2221232.contigs.RAST.CDS.1287 and ERR2221232.contigs.RAST.CDS.865 and ERR2221232.contigs.RAST.CDS.1278 and ERR2221232.contigs.RAST.CDS.1298 and ERR2221232.contigs.RAST.CDS.2210 and ERR2221232.contigs.RAST.CDS.1535 and ERR2221232.contigs.RAST.CDS.1320 and ERR2221232.contigs.RAST.CDS.572 and ERR2221232.contigs.RAST.CDS.1284 and ERR2221232.contigs.RAST.CDS.2196 and ERR2221232.contigs.RAST.CDS.1271 and ERR2221232.contigs.RAST.CDS.190 and ERR2221232.contigs.RAST.CDS.1280 and (ERR2221232.contigs.RAST.CDS.215 or ERR2221232.contigs.RAST.CDS.2437) and ERR2221232.contigs.RAST.CDS.3330 and ERR2221232.contigs.RAST.CDS.1270 and ERR2221232.contigs.RAST.CDS.2492 and ERR2221232.contigs.RAST.CDS.1226 and ERR2221232.contigs.RAST.CDS.460 and ERR2221232.contigs.RAST.CDS.1285

4. RNA transcription (rtranscription)
   -> RNA transcription  (cytosol)
   Genes: ERR2221232.contigs.RAST.CDS.2209 and ERR2221232.contigs.RAST.CDS.2312 and ERR2221232.contigs.RAST.CDS.1663 and ERR2221232.contigs.RAST.CDS.2103 and unknown genes and ERR2221232.contigs.RAST.CDS.2102 and unknown gene and (ERR2221232.contigs.RAST.CDS.923 or ERR2221232.contigs.RAST.CDS.1976 or ERR2221232.contigs.RAST.CDS.1973) and ERR2221232.contigs.RAST.CDS.2010 and ERR2221232.contigs.RAST.CDS.815 and unknown gene and ERR2221232.contigs.RAST.CDS.1299

Boundary reactions, cytosol, leaves the system: 2-(Hydroxymethyl)phenol; 4-Hydroxy-benzyl alcohol; 5-deoxyribose; Biotin.

Boundary reactions, cytosol, both ways: 4,5-dihydroxy-2,3-pentanedione; Produced biomass; Peptidoglycan polymer (n-1 subunits).

Boundary reactions, extracellular space, both ways: meso-2,6-Diaminoheptanedioate; 4-Aminobutanoate; Acetate; N-acetyl-D-glucosamine; L-alanine; L-alanyl-L-aspartate; L-alanyl-L-glutamine; L-alanyl-L-glutamate; L-alanylglycine; L-alanyl-L-histidine; L-alanyl-L-leucine; L-alanyl-L-threonine; L-arabinose; Arbutin; arsenite; arsenate; (R)-3-hydroxybutyrate; Biotin; Butyrate; calcium(2+); Cadmium; cellobiose; L-cysteinylglycine; Choline; Choline sulfate; Chloride; Carbon dioxide; Co2+; L-Carnitine; chromate; Cu2+; Fe2+; Fe3+; Formate; D-Fructose; galactitol; D-Glucosamine; glycolaldehyde; D-glucose; L-glutamine; L-glutamate; Glycyl-L-asparagine; Glycyl-L-aspartate; glycine betaine; Glycerol; Glycerol 3-phosphate; Gly-Cys; Glycyl-L-glutamine; Glycyl-L-glutamate; Glycylleucine; Glycyl-L-methionine; Glycylphenylalanine; Glycylproline; Glycyl-L-tyrosine; proton; Hydrogen; Water; Hg2+; Hypoxanthine; myo-inositol; potassium; Kestose (2 fru, 1 glc inulin-type fructo-oligosaccharide); Kestopentaose (4 fru, 1 glc inulin-type fructo-oligosaccharide); Kestotetraose (3 fru, 1 glc inulin-type fructo-oligosaccharide); D-lactate; L-lactate; L-leucine; L-lysine; Maltose; D-Mannose; mannotriose (beta-1,4); Melibiose; D-Methionine; L-methionine; L-methionyl-L-alanine; L-methionine-R-sulfoxide; L-Methionine Sulfoxide; magnesium; Mn2+; D-Mannitol; Menaquinone 7; Sodium; Ammonium; O2; oxalate(2-); Lead; L-phenylalanine; Protoheme; hydrogenphosphate; L-proline; Putrescine; Raffinose; Riboflavin; Salicin; D-glucitol; sulfate; Spermidine; L-Sorbose; starch, structure 1 (1,6-{7[1,4-Glc], 4[1,4-Glc]}); starch, structure 2 (1,6-{2[1,4-Glc], [1,4-Glc]}); Stachyose; Succinate; Sucrose; Thiamin; L-threonine; Trehalose; L-tyrosine; Xanthine; aldehydo-D-xylose; Xylooligosaccharide, xylotetraose; Zinc.

Genes: ERR2221232.contigs.RAST.CDS.521, ERR2221232.contigs.RAST.CDS.2212, ERR2221232.contigs.RAST.CDS.1169, ERR2221232.contigs.RAST.CDS.2213, ERR2221232.contigs.RAST.CDS.201, ERR2221232.contigs.RAST.CDS.2351, ERR2221232.contigs.RAST.CDS.2216, ERR2221232.contigs.RAST.CDS.2350, ERR2221232.contigs.RAST.CDS.2217, ERR2221232.contigs.RAST.CDS.881, ERR2221232.contigs.RAST.CDS.3031, ERR2221232.contigs.RAST.CDS.142, ERR2221232.contigs.RAST.CDS.1773, ERR2221232.contigs.RAST.CDS.263, ERR2221232.contigs.RAST.CDS.1597, ERR2221232.contigs.RAST.CDS.1022, ERR2221232.contigs.RAST.CDS.1652, ERR2221232.contigs.RAST.CDS.2301, ERR2221232.contigs.RAST.CDS.264, ERR2221232.contigs.RAST.CDS.1974, ERR2221232.contigs.RAST.CDS.893, ERR2221232.contigs.RAST.CDS.2310, ERR2221232.contigs.RAST.CDS.1532, ERR2221232.contigs.RAST.CDS.427, ERR2221232.contigs.RAST.CDS.2493, ERR2221232.contigs.RAST.CDS.3080, ERR2221232.contigs.RAST.CDS.814, ERR2221232.contigs.RAST.CDS.1288, ERR2221232.contigs.RAST.CDS.1531, ERR2221232.contigs.RAST.CDS.905, ERR2221232.contigs.RAST.CDS.1802, ERR2221232.contigs.RAST.CDS.831, ERR2221232.contigs.RAST.CDS.2536, ERR2221232.contigs.RAST.CDS.2140, ERR2221232.contigs.RAST.CDS.1272, ERR2221232.contigs.RAST.CDS.2332, ERR2221232.contigs.RAST.CDS.1275, ERR2221232.contigs.RAST.CDS.2100, ERR2221232.contigs.RAST.CDS.1273, ERR2221232.contigs.RAST.CDS.3331, ERR2221232.contigs.RAST.CDS.523, ERR2221232.contigs.RAST.CDS.2933, ERR2221232.contigs.RAST.CDS.2405, ERR2221232.contigs.RAST.CDS.366, ERR2221232.contigs.RAST.CDS.1277, ERR2221232.contigs.RAST.CDS.1619, ERR2221232.contigs.RAST.CDS.1296, ERR2221232.contigs.RAST.CDS.1005, ERR2221232.contigs.RAST.CDS.1286, ERR2221232.contigs.RAST.CDS.2538, ERR2221232.contigs.RAST.CDS.1274, ERR2221232.contigs.RAST.CDS.2009, ERR2221232.contigs.RAST.CDS.1916, ERR2221232.contigs.RAST.CDS.817, ERR2221232.contigs.RAST.CDS.1279, ERR2221232.contigs.RAST.CDS.1283, ERR2221232.contigs.RAST.CDS.1281, ERR2221232.contigs.RAST.CDS.357, ERR2221232.contigs.RAST.CDS.1799, ERR2221232.contigs.RAST.CDS.535, ERR2221232.contigs.RAST.CDS.3360, ERR2221232.contigs.RAST.CDS.2200, ERR2221232.contigs.RAST.CDS.1300, ERR2221232.contigs.RAST.CDS.1276, ERR2221232.contigs.RAST.CDS.1321, ERR2221232.contigs.RAST.CDS.2101, ERR2221232.contigs.RAST.CDS.2105, ERR2221232.contigs.RAST.CDS.1297, ERR2221232.contigs.RAST.CDS.1290, ERR2221232.contigs.RAST.CDS.2104, ERR2221232.contigs.RAST.CDS.534, ERR2221232.contigs.RAST.CDS.2136, ERR2221232.contigs.RAST.CDS.776, ERR2221232.contigs.RAST.CDS.1533, ERR2221232.contigs.RAST.CDS.1295, ERR2221232.contigs.RAST.CDS.536, ERR2221232.contigs.RAST.CDS.1289, ERR2221232.contigs.RAST.CDS.2419, ERR2221232.contigs.RAST.CDS.1282, ERR2221232.contigs.RAST.CDS.573, ERR2221232.contigs.RAST.CDS.873, ERR2221232.contigs.RAST.CDS.1770, ERR2221232.contigs.RAST.CDS.1287, ERR2221232.contigs.RAST.CDS.865, ERR2221232.contigs.RAST.CDS.1278, ERR2221232.contigs.RAST.CDS.1298, ERR2221232.contigs.RAST.CDS.2210, ERR2221232.contigs.RAST.CDS.1535, ERR2221232.contigs.RAST.CDS.1320, ERR2221232.contigs.RAST.CDS.572, ERR2221232.contigs.RAST.CDS.1284, ERR2221232.contigs.RAST.CDS.2196, ERR2221232.contigs.RAST.CDS.1271, ERR2221232.contigs.RAST.CDS.190, ERR2221232.contigs.RAST.CDS.1280, ERR2221232.contigs.RAST.CDS.215, ERR2221232.contigs.RAST.CDS.2437, ERR2221232.contigs.RAST.CDS.3330, ERR2221232.contigs.RAST.CDS.1270, ERR2221232.contigs.RAST.CDS.2492, ERR2221232.contigs.RAST.CDS.1226, ERR2221232.contigs.RAST.CDS.460, ERR2221232.contigs.RAST.CDS.1285, ERR2221232.contigs.RAST.CDS.2209, ERR2221232.contigs.RAST.CDS.2312, ERR2221232.contigs.RAST.CDS.1663, ERR2221232.contigs.RAST.CDS.2103, ERR2221232.contigs.RAST.CDS.2102, ERR2221232.contigs.RAST.CDS.923, ERR2221232.contigs.RAST.CDS.1976, ERR2221232.contigs.RAST.CDS.1973, ERR2221232.contigs.RAST.CDS.2010, ERR2221232.contigs.RAST.CDS.815, ERR2221232.contigs.RAST.CDS.1299